2094119.3 (emmamglass/ProbioticsAndWomensHealth): Selenocompound metabolism
Organism: Mycobacterium basiliense
7 reactions and 24 genes.
The model file names no subsystems; reactions are grouped by the subsystem or pathway that their identifiers have in BiGG, VMH, KEGG or MetaCyc, so a group may be only a fragment of its pathway.
The model names genes by KEGG entries, such as sge:DWG14_01212. These are probably homologs, not this organism's own genes.

- Selenite + 3 NADPH + 4 H+ <-> Selenide + 3 H2O + 3 NADP in the cytosol. Hydrogen selenide:NADP+ oxidoreductase (EC 1.8.1.-, 1.8.1.9), encoded by sge:DWG14_01212 or mkn:MKAN_00030 or gom:D7316_02706 or eol:Emtol_0224 or mmi:MMAR_2276 or mmi:MMAR_5477 or mkn:MKAN_27165 or myn:MyAD_13165.
- H2O + ATP + Selenide <-> Selenophosphate + Phosphate + AMP + H+ in the cytosol. Selenide,Water Dikinase (EC 2.7.9.3), encoded by spot:G6548_02460 or saga:M5M_11070.
- Methylselenic acid + 2 NADPH + 3 H+ <-> Methaneselenol + 2 H2O + 2 NADP in the cytosol. methaneselenol:NADP+ oxidoreductase (EC 1.8.1.9), encoded by sge:DWG14_01212 or mkn:MKAN_00030 or gom:D7316_02706 or eol:Emtol_0224 or mmi:MMAR_2276 or mmi:MMAR_5477 or mkn:MKAN_27165 or myn:MyAD_13165.
- Selenate + ATP <-> PPi + Adenylylselenate in the cytosol. ATP:selenate adenylyltransferase (EC 2.7.7.4), encoded by gak:X907_0578 or brc:BCCGELA001_32535 or nio:NITINOP_1277 or mmae:MMARE11_39420 or mno:Mnod_1799 or brk:CWS35_01960 or nde:NIDE0411 or mmae:MMARE11_39430 or alus:STSP2_00020.
- Selenocysteine + O-Phosphorylhomoserine <-> Phosphate + Selenocystathionine in the cytosol. O-phosphorylhomoserine phosphate-lyase (adding selenocysteine) (EC 2.5.1.48), encoded by mmi:MMAR_4388.
- Selenocystathionine + H2O <-> NH3 + Pyruvate + Selenohomocysteine in the cytosol. Selenocystathionine L-homocysteine-lyase (deaminating) (EC 4.4.1.8), encoded by tta:Theth_1508.
- 5-Methyltetrahydropteroyltri-L-glutamate + Selenohomocysteine <-> Tetrahydropteroyltri-L-glutamate + Selenomethionine in the cytosol. 5-methyltetrahydropteroyltri-L-glutamate:L-selenohomocysteine Se-methyltransferase (EC 2.1.1.13, 2.1.1.14), encoded by mkn:MKAN_02325 or daa:AKL17_2636 or mkn:MKAN_07725.